MapMan bin: Photosynthesis > photophosphorylation > cytochrome b6/f complex > assembly > CCB cytochrome b6 maturation system (system IV)
Species: Pisum sativum
Database: MapMan bin assignment (PLAZA 5.0)
Identifier: 1.1.2.9.1
Parent bin: Photosynthesis > photophosphorylation > cytochrome b6/f complex > assembly
Child terms with annotated genes: Photosynthesis > photophosphorylation > cytochrome b6/f complex > assembly > CCB cytochrome b6 maturation system (system IV) > assembly factor (CCB1) (2); Photosynthesis > photophosphorylation > cytochrome b6/f complex > assembly > CCB cytochrome b6 maturation system (system IV) > assembly factor (CCB2) (1); Photosynthesis > photophosphorylation > cytochrome b6/f complex > assembly > CCB cytochrome b6 maturation system (system IV) > assembly factor (CCB3) (1); Photosynthesis > photophosphorylation > cytochrome b6/f complex > assembly > CCB cytochrome b6 maturation system (system IV) > assembly factor (CCB4) (1)

Photosynthesis > photophosphorylation > cytochrome b6/f complex > assembly > CCB cytochrome b6 maturation system (system IV) > assembly factor (CCB1) (2):
Psat0s4148g0040, Psat7g159680

Photosynthesis > photophosphorylation > cytochrome b6/f complex > assembly > CCB cytochrome b6 maturation system (system IV) > assembly factor (CCB2) (1):
- Psat1g113160

Photosynthesis > photophosphorylation > cytochrome b6/f complex > assembly > CCB cytochrome b6 maturation system (system IV) > assembly factor (CCB3) (1):
Psat6g189200

Photosynthesis > photophosphorylation > cytochrome b6/f complex > assembly > CCB cytochrome b6 maturation system (system IV) > assembly factor (CCB4) (1):
Psat2g114680
